UMP biosynthesis via salvage pathway in Nakamurella panacisegetis

Class: Pyrimidine metabolism. Proteins placed by automatic annotation (unreviewed entries).

Sub-pathway: UMP from uracil
Step 1 of 1: uracil phosphoribosyltransferase (EC 2.4.2.9). Genes: upp (SAMN04515671_2709, A0A1H0PCZ3)
  UMP + diphosphate = 5-phospho-alpha-D-ribose 1-diphosphate + uracil [RHEA:13017]
